MapMan bin: Chromatin organisation > DNA methylation > RNA-independent DNA methylation
Species: Aegilops tauschii
Database: MapMan bin assignment (PLAZA 5.0)
Identifier: 12.5.2
Parent bin: Chromatin organisation > DNA methylation
Child terms with annotated genes: Chromatin organisation > DNA methylation > RNA-independent DNA methylation > chromatin remodeling factor (DDM1) (2); Chromatin organisation > DNA methylation > RNA-independent DNA methylation > DNA chromomethylase (CMT) (5); Chromatin organisation > DNA methylation > RNA-independent DNA methylation > ASI1-AIPP1-EDM2 chromatin silencing regulator complex (6); Chromatin organisation > DNA methylation > RNA-independent DNA methylation > BRAT1-BRP1 anti-silencing regulator complex (2)

Chromatin organisation > DNA methylation > RNA-independent DNA methylation > chromatin remodeling factor (DDM1) (2):
- AET2Gv20827100
- AET4Gv20111900

Chromatin organisation > DNA methylation > RNA-independent DNA methylation > DNA chromomethylase (CMT) (5):
AET0Gv20030600, AET4Gv20518000, AET4Gv20587800, AET6Gv20933100, AET7Gv21326800

Chromatin organisation > DNA methylation > RNA-independent DNA methylation > ASI1-AIPP1-EDM2 chromatin silencing regulator complex (6):
- AET2Gv20352200
- AET2Gv20687400
- AET2Gv21280300
- AET4Gv20054500
- AET6Gv20987300
- AET7Gv20596100

Chromatin organisation > DNA methylation > RNA-independent DNA methylation > BRAT1-BRP1 anti-silencing regulator complex (2):
- AET3Gv20596800
- AET5Gv20695500
